One subsystem of EMBL GEMs Poseidonocella sedimentorum KMM 9023 NRIC 0796 JCM 17311 KCTC 23692, a genome-scale metabolic model of Poseidonocella sedimentorum KMM 9023 NRIC 0796 JCM 17311 KCTC 23692: 8 reactions and 6 genes.
The model file names no subsystems; reactions are grouped by the subsystem or pathway that their identifiers have in BiGG, VMH, KEGG or MetaCyc, so a group may be only a fragment of its pathway.

- 2-Oxoglutarate + D-Lysine ⇌ D-Glutamate + 6-Amino-2-oxohexanoate in the cytosol. D Lysine2 oxoglutarate aminotransferase, encoded by WP_092078985.1.
- Pyruvate + D-Lysine ⇌ D-Alanine + 6-Amino-2-oxohexanoate in the cytosol. D Lysinepyruvate aminotransferase, encoded by WP_092078985.1.
- L-Lysine + O2 → CO2 + H+ + H2O + 5-Aminopentanamide in the cytosol. Lysine oxygenase (EC 1.13.12.2), no gene assigned.
- H2O + 5-Aminopentanamide → 5-Aminopentanoate + Ammonia in the cytosol. APENTAMAH (EC 3.5.1.30), no gene assigned.
- 2-Oxoglutarate + 5-Aminopentanoate ⇌ L-Glutamate + 5-Oxopentanoate in the cytosol. 5-aminopentanoate:2-oxoglutarate aminotransferase (EC 2.6.1.48), no gene assigned.
- H2O + NAD+ + 5-Oxopentanoate → 2 H+ + NADH + Glutarate in the cytosol. Glutarate-semialdehyde:NAD+ oxidoreductase (EC 1.2.1.20), encoded by WP_092078399.1 or WP_092081879.1 or WP_092082699.1.
- ATP + CoA + Glutarate → ADP + Phosphate + Glutaryl-CoA in the cytosol. Glutaryl-CoA synthetase (EC 6.2.1.6), encoded by WP_092077473.1.
- FAD + H+ + Glutaryl-CoA → Crotonoyl-CoA + CO2 + FADH2 in the cytosol. Glutaryl-CoA dehydrogenase (citosol) (EC 1.3.99.7), encoded by WP_092076473.1.

Genes: WP_092078985.1, WP_092077473.1, WP_092076473.1, WP_092078399.1, WP_092081879.1, WP_092082699.1

Subsystem: Lysine metabolism